Histidine metabolism in Stenotrophomonas ginsengisoli DSM 24757
Subsystem of EMBL GEMs Stenotrophomonas ginsengisoli DSM 24757, a genome-scale metabolic model of Stenotrophomonas ginsengisoli DSM 24757. It holds 10 reactions and 9 genes.
The model file names no subsystems; reactions are grouped by the subsystem or pathway that their identifiers have in BiGG, VMH, KEGG or MetaCyc, so a group may be only a fragment of its pathway.

1. Phosphoribosylpyrophosphate synthetase (PRPPS), EC 2.7.6.1
   ATP + Alpha-D-Ribose 5-phosphate ⇌ AMP + H+ + 5-Phospho-alpha-D-ribose 1-diphosphate  (cytosol)
   Genes: WP_057637824.1

2. ATP phosphoribosyltransferase (ATPPRT), EC 2.4.2.17
   ATP + 5-Phospho-alpha-D-ribose 1-diphosphate → Diphosphate + 1-(5-Phosphoribosyl)-ATP  (cytosol)
   Genes: WP_057638974.1

3. Phosphoribosyl-ATP pyrophosphatase (PRATPP), EC 3.6.1.31
   H2O + 1-(5-Phosphoribosyl)-ATP → H+ + Diphosphate + 1-(5-Phosphoribosyl)-AMP  (cytosol)
   Genes: WP_057638967.1

4. Phosphoribosyl-AMP cyclohydrolase (PRAMPC), EC 3.5.4.19
   H2O + 1-(5-Phosphoribosyl)-AMP → 1-(5-Phosphoribosyl)-5-[(5-phosphoribosylamino)methylideneamino]imidazole-4-carboxamide  (cytosol)
   Genes: WP_057638967.1

5. 1-(5-phosphoribosyl)-5-[(5-phosphoribosylamino)methylideneamino)imidazole-4-carboxamide isomerase (PRMICI), EC 5.3.1.16
   1-(5-Phosphoribosyl)-5-[(5-phosphoribosylamino)methylideneamino]imidazole-4-carboxamide ⇌ 5-[(5-phospho-1-deoxyribulos-1-ylamino)methylideneamino]-1-(5-phosphoribosyl)imidazole-4-carboxamide  (cytosol)
   Genes: WP_057638969.1

6. Imidazole-glycerol-3-phosphate synthase (IG3PS), EC 4.1.3.-
   L-Glutamine + 5-[(5-phospho-1-deoxyribulos-1-ylamino)methylideneamino]-1-(5-phosphoribosyl)imidazole-4-carboxamide → 5-Amino-1-(5-Phospho-D-ribosyl)imidazole-4-carboxamide + D-erythro-1-(Imidazol-4-yl)glycerol 3-phosphate + L-Glutamate + H+  (cytosol)
   Genes: WP_057638968.1 and WP_057638970.1

7. Imidazoleglycerol-phosphate dehydratase (IGPDH), EC 4.2.1.19
   D-erythro-1-(Imidazol-4-yl)glycerol 3-phosphate → H2O + 3-(Imidazol-4-yl)-2-oxopropyl phosphate  (cytosol)
   Genes: WP_057638971.1

8. Histidinol-phosphate transaminase (HSTPT), EC 2.6.1.9
   L-Glutamate + 3-(Imidazol-4-yl)-2-oxopropyl phosphate → 2-Oxoglutarate + L-Histidinol phosphate  (cytosol)
   Genes: WP_083489893.1

9. Histidinol-phosphatase (HISTP), EC 3.1.3.15
   H2O + L-Histidinol phosphate → L-Histidinol + Phosphate  (cytosol)
   Genes: WP_057638971.1

10. Histidinol dehydrogenase (HISTD), EC 1.1.1.23
   H2O + L-Histidinol + 2 NAD+ → 3 H+ + L-Histidine + 2 NADH  (cytosol)
   Genes: WP_057638973.1

Genes: WP_057638974.1, WP_057638973.1, WP_057638971.1, WP_083489893.1, WP_057638968.1, WP_057638970.1, WP_057638967.1, WP_057638969.1, WP_057637824.1